D-ribose degradation in Hypericibacter terrae

Class: Carbohydrate metabolism. Proteins placed by automatic annotation (unreviewed entries).

Sub-pathway: D-ribose 5-phosphate from beta-D-ribopyranose
Step 2 of 2: ribokinase (EC 2.7.1.15). Genes: rbsK (FRZ44_27310, A0A5J6MJQ2)
  D-ribose + ATP = D-ribose 5-phosphate + ADP + H(+) [RHEA:13697]
